Organism: Setaria italica
Source: MapMan bin assignment (PLAZA 5.0)

Genes assigned to this bin (1):
- Seita.4G060000

MapMan bin: RNA processing > pre-mRNA splicing > U2-type-intron-specific major spliceosome > U5 small nuclear ribonucleoprotein particle (snRNP) > protein factor (PRPF8/SUS2)
Identifier: 16.2.1.4.4
Parent bin: RNA processing > pre-mRNA splicing > U2-type-intron-specific major spliceosome > U5 small nuclear ribonucleoprotein particle (snRNP)
